Carbohydrate-active enzymes of one genome, by CAZy family (locus or protein name [GenBank protein]).
Glycoside Hydrolases (GH) in 99 proteins; GlycosylTransferases (GT) in 46 proteins; Polysaccharide Lyases (PL) in 4 proteins; Carbohydrate Esterases (CE) in 7 proteins; Carbohydrate-Binding Modules (CBM) in 17 proteins

GH1 (1): IPQ44_017885 [XBN91170.1]
GH2 (4): IPQ44_006400 (GalA) [XBN92897.1]; IPQ44_015870 [XBN90803.1]; IPQ44_020510 (GalB) [XBN91639.1]; IPQ44_014965 [XBN90642.1]
GH3 (6): IPQ44_014970 [XBN90643.1]; IPQ44_007130 [XBN93757.1]; IPQ44_020420 [XBN91626.1]; IPQ44_018735 [XBN91326.1]; IPQ44_006530 (NagZ) [XBN92922.1]; IPQ44_008940 [XBN93348.1]
GH5 (5): IPQ44_000150 [XBN91781.1]; IPQ44_000145 [XBN91780.1]; IPQ44_000155 [XBN91782.1]; IPQ44_001670 [XBN92056.1]; IPQ44_008960 [XBN93352.1]
GH5+CBM2 (1): IPQ44_003130 [XBN92306.1]
GH8 (1): IPQ44_016820 (BcsZ) [XBN90971.1]
GH9 (1): IPQ44_012515 [XBN90198.1]
GH10 (3): IPQ44_020530 [XBN91643.1]; IPQ44_020520 [XBN91641.1]; IPQ44_020505 [XBN91638.1]
GH12 (1): IPQ44_016785 [XBN90964.1]
GH13 (7): IPQ44_004010 [XBN92466.1]; IPQ44_000655 [XBN91871.1]; IPQ44_012890 [XBN93830.1]; IPQ44_016710 [XBN90952.1]; IPQ44_000660 (TreS) [XBN91872.1]; IPQ44_002115 (TreY) [XBN92131.1]; IPQ44_012920 [XBN90269.1]
GH15 (3): IPQ44_019620 [XBN91487.1]; IPQ44_015620 [XBN90758.1]; IPQ44_005680 [XBN92763.1]
GH18 (1): IPQ44_014955 [XBN90640.1]
GH19 (3): IPQ44_018150 [XBN91218.1]; IPQ44_012935 [XBN90271.1]; IPQ44_002305 [XBN92167.1]
GH20 (1): IPQ44_014960 [XBN90641.1]
GH23 (2): IPQ44_012165 [XBN90135.1]; IPQ44_017045 [XBN91012.1]
GH23+CBM50 (2): IPQ44_005235 [XBN92683.1]; IPQ44_013380 [XBN90349.1]
GH28 (1): IPQ44_003370 [XBN92352.1]
GH29 (2): IPQ44_006390 [XBN92896.1]; IPQ44_014950 [XBN90639.1]
GH30 (2): IPQ44_005675 [XBN93743.1]; IPQ44_004595 [XBN92576.1]
GH31 (1): IPQ44_008845 [XBN93330.1]
GH33 (1): IPQ44_015005 [XBN90649.1]
GH35 (3): IPQ44_008840 (GalD) [XBN93329.1]; IPQ44_012605 [XBN93826.1]; IPQ44_014985 [XBN90646.1]
GH37 (1): IPQ44_003090 (TreA) [XBN92301.1]
GH39 (1): IPQ44_019520 [XBN91467.1]
GH43 (2): IPQ44_012575 [XBN90208.1]; IPQ44_020550 [XBN91647.1]
GH43+CBM91 (4): IPQ44_020415 [XBN93921.1]; IPQ44_000710 [XBN91881.1]; IPQ44_006220 [XBN92864.1]; IPQ44_020150 [XBN91581.1]
GH51 (1): IPQ44_006270 [XBN92873.1]
GH53 (1): IPQ44_006405 [XBN92898.1]
GH67 (1): IPQ44_020400 [XBN93920.1]
GH73 (1): IPQ44_009855 [XBN93516.1]
GH74 (1): IPQ44_008830 [XBN93327.1]
GH77 (1): IPQ44_002110 [XBN92130.1]
GH84 (1): IPQ44_019030 [XBN91376.1]
GH92 (4): IPQ44_016605 [XBN90933.1]; IPQ44_021090 [XBN91735.1]; IPQ44_014980 [XBN90645.1]; IPQ44_005690 [XBN92765.1]
GH94 (1): IPQ44_020215 [XBN91592.1]
GH95 (2): IPQ44_008850 [XBN93331.1]; IPQ44_011695 [XBN90048.1]
GH97 (2): IPQ44_012905 [XBN90267.1]; IPQ44_015875 [XBN90804.1]
GH98+CBM35 (1): IPQ44_004110 [XBN92485.1]
GH103 (3): IPQ44_022445 [XBN94157.1]; IPQ44_003375 (MltB) [XBN92353.1]; IPQ44_020720 [XBN91675.1]
GH108 (1): IPQ44_007855 [XBN93156.1]
GH113 (1): IPQ44_016850 [XBN90976.1]
GH121 (1): IPQ44_012580 [XBN90209.1]
GH125 (1): IPQ44_014975 [XBN90644.1]
GH144 (1): IPQ44_011540 [XBN90018.1]
GH146 (1): IPQ44_012560 [XBN90205.1]
GH158 (1): IPQ44_003985 [XBN92461.1]
GH186 (1): IPQ44_020660 [XBN91668.1]
GHnc (6): IPQ44_012995 [XBN93832.1]; IPQ44_002055 [XBN92121.1]; IPQ44_022385 [XBN94197.1]; IPQ44_017370 [XBN93887.1]; IPQ44_005460 (MltG) [XBN92724.1]; IPQ44_003380 [XBN92354.1]
GT1 (2): IPQ44_012740 [XBN90237.1]; IPQ44_018990 [XBN91369.1]
GT2 (13): IPQ44_008440 [XBN93258.1]; IPQ44_016870 [XBN90979.1]; IPQ44_014825 [XBN90617.1]; IPQ44_012750 [XBN90239.1]; IPQ44_003150 (MdoH) [XBN92310.1]; IPQ44_015710 [XBN90775.1]; IPQ44_017750 [XBN91146.1]; IPQ44_016830 (BcsA) [XBN90972.1]; IPQ44_019650 [XBN91492.1]; IPQ44_016860 [XBN90977.1]; IPQ44_010665 [XBN93659.1]; IPQ44_018930 [XBN91358.1]; IPQ44_018405 [XBN91263.1]
GT2+GT2 (1): IPQ44_009745 [XBN93793.1]
GT2+GTnc (1): IPQ44_015135 [XBN90670.1]
GT4 (6): IPQ44_005110 [XBN92667.1]; IPQ44_012805 [XBN90250.1]; IPQ44_008470 [XBN93264.1]; IPQ44_016595 [XBN90931.1]; IPQ44_017875 [XBN91169.1]; IPQ44_008475 [XBN93265.1]
GT5 (1): IPQ44_002095 (GlgA) [XBN92127.1]
GT9 (1): IPQ44_005275 [XBN92690.1]
GT19 (1): IPQ44_006925 (LpxB) [XBN92994.1]
GT20 (1): IPQ44_015625 (OtsA) [XBN90759.1]
GT25 (1): IPQ44_000965 [XBN91931.1]
GT26 (1): IPQ44_012780 [XBN90245.1]
GT28 (1): IPQ44_003920 (MurG) [XBN92448.1]
GT30 (1): IPQ44_016580 (WaaA) [XBN90928.1]
GT32 (1): IPQ44_012490 [XBN90193.1]
GT41 (1): IPQ44_004640 [XBN92585.1]
GT51 (4): IPQ44_005545 (PbpC) [XBN92739.1]; IPQ44_014830 (MtgA) [XBN90618.1]; IPQ44_015130 (MrcB) [XBN90669.1]; IPQ44_016195 [XBN93873.1]
GT70 (1): IPQ44_012790 [XBN90247.1]
GT94 (1): IPQ44_012800 [XBN90249.1]
GT119 (2): IPQ44_003360 (RodA) [XBN92350.1]; IPQ44_003915 (FtsW) [XBN92447.1]
GT121 (2): IPQ44_016590 [XBN90930.1]; IPQ44_018410 [XBN91264.1]
GTnc (2): IPQ44_016895 [XBN90984.1]; IPQ44_003695 [XBN92409.1]
PL1 (2): IPQ44_017050 [XBN91013.1]; IPQ44_014590 [XBN90573.1]
PL4 (1): IPQ44_016780 [XBN90963.1]
PL9 (1): IPQ44_022130 [XBN94021.1]
CE4 (1): IPQ44_001385 (PuuE) [XBN92006.1]
CE8 (1): IPQ44_011835 [XBN90074.1]
CE9 (1): IPQ44_003615 (NagA) [XBN92396.1]
CE11 (1): IPQ44_003950 (LpxC) [XBN92454.1]
CE12 (1): IPQ44_000735 [XBN91886.1]
CE20 (2): IPQ44_020405 [XBN91624.1]; IPQ44_008835 [XBN93328.1]
CBM13+CBM13 (1): IPQ44_015350 [XBN90710.1]
CBM48+GH13 (5): IPQ44_002100 [XBN92128.1]; IPQ44_002125 (GlgX) [XBN92133.1]; IPQ44_000665 (GlgB) [XBN93685.1]; IPQ44_015780 (GlgX) [XBN90788.1]; IPQ44_002105 (TreZ) [XBN92129.1]
CBM50 (3): IPQ44_018615 [XBN91305.1]; IPQ44_018435 [XBN91269.1]; IPQ44_008620 [XBN93292.1]

The entry described above is Xanthomonas perforans JK1-7.